D-ribose degradation in Agrilus planipennis

Class: Carbohydrate metabolism. Proteins placed by automatic annotation (unreviewed entries).

Sub-pathway: D-ribose 5-phosphate from beta-D-ribopyranose
Step 2 of 2: ribokinase (EC 2.7.1.15). Genes: LOC108734919 (A0A1W4WDZ1), LOC108734912 (A0A1W4WE16), LOC108734923 (A0A1W4WQ76)
  D-ribose + ATP = D-ribose 5-phosphate + ADP + H(+) [RHEA:13697]
